Pathway: Nonribosomal peptide structures - Qipengyuania soli
KEGG pathway qso01054
Organism: Qipengyuania soli (Prokaryotes > Bacteria > Alphaproteobacteria > Qipengyuania)
Projected from a reference pathway through KEGG orthologs, so not all of it need apply to this organism.
Class: Metabolism > Metabolism of terpenoids and polyketides

## Genes
  IRL76_02805: amino acid racemase [K01779; EC 5.1.1.13]

## Compounds on the reference map, across all species
L-Serine; Viomycin; Bleomycin B2; Microcystin LR; Gramicidin S; Pristinamycin IA; Mycosubtilin; Tyrocidine; Fengycin; Surfactin; Lichenysin D; Iturin A; Bacillomycin D; Syringomycin; Bacitracin A; Aminomalonyl-[acp]; Colibactin
